Path2Models BMID000000141621: Glucosinolate biosynthesis
Organism: Pyrobaculum arsenaticum (strain DSM 13514 / JCM 11321)
3 reactions and 2 genes.
The model assigns no subsystems; reactions are grouped by the KEGG pathway of their KEGG reaction, so a group may be only a fragment of its pathway. Arrows are two-way because the pipeline did not curate directions.

- 3-methyl-2-oxobutanoate + L-glutamate <=> L-valine zwitterion + 2-oxoglutarate in the intracellular. L-Valine:2-oxoglutarate aminotransferase (EC 2.6.1.42, 2.6.1.6), encoded by PARS_RS08690 [Pars_1721] or MetaCyc_GHGQ_1743_MONOMER. KEGG R01214.
- 2-oxoglutarate + L-isoleucine zwitterion <=> (S)-3-methyl-2-oxovalerate + L-glutamate in the intracellular. L-Isoleucine:2-oxoglutarate aminotransferase (EC 2.6.1.42, 2.6.1.67), encoded by PARS_RS08690 [Pars_1721] or MetaCyc_GHGQ_1743_MONOMER. KEGG R02199.
- 4-methyl-2-oxopentanoate + L-glutamate <=> L-leucine zwitterion + 2-oxoglutarate in the intracellular. L-Leucine:2-oxoglutarate aminotransferase (EC 2.6.1.42, 2.6.1.6, 2.6.1.67), encoded by PARS_RS08690 [Pars_1721] or MetaCyc_GHGQ_1743_MONOMER. KEGG R01090.